Aromatic Acid Breakdown in Kibdelosporangium aridum DSM 43828
Subsystem of EMBL GEMs Kibdelosporangium aridum DSM 43828, a genome-scale metabolic model of Kibdelosporangium aridum DSM 43828. It holds 3 reactions and 3 genes.
The model file names no subsystems; reactions are grouped by the subsystem or pathway that their identifiers have in BiGG, VMH, KEGG or MetaCyc, so a group may be only a fragment of its pathway.

reaction | equation | compartment | EC | gene rule | PMID
HPA permease | H+ [periplasm] + 3 Hydroxyphenylacetic acid [periplasm] → H+ [cytosol] + 3 Hydroxyphenylacetic acid [cytosol] | several | - | WP_084432434.1 or WP_084434715.1 | -
HPA monooxygenase | H+ + NADH + O2 + 3 Hydroxyphenylacetic acid → H2O + NAD+ + 3-4-Dihydroxyphenylacetate | cytosol | 1.14.14.9 | - | -
Phenylacetic acid transport via outer membrane porin | Phenylacetic acid [extracellular space] ⇌ Phenylacetic acid [periplasm] | several | - | WP_084433948.1 | -

Genes: WP_084432434.1, WP_084434715.1, WP_084433948.1